Pentose phosphate pathway in Sulfuriferula plumbiphila

Class: Carbohydrate degradation. Proteins placed by automatic annotation (unreviewed entries).

Sub-pathway: D-ribose 5-phosphate from D-ribulose 5-phosphate (non-oxidative stage)
Step 1 of 1: ribose-5-phosphate isomerase (EC 5.3.1.6). Genes: rpiA (TPL01_06800, A0A512L4Z0)
  aldehydo-D-ribose 5-phosphate = D-ribulose 5-phosphate [RHEA:14657]

Sub-pathway: D-glyceraldehyde 3-phosphate and beta-D-fructose 6-phosphate from D-ribose 5-phosphate and D-xylulose 5-phosphate (non-oxidative stage)
Step 2 of 3: transaldolase (EC 2.2.1.2). Genes: tal (TPL01_04330, A0A512L493), tal (TPL01_32250, A0A512LC74)
  D-sedoheptulose 7-phosphate + D-glyceraldehyde 3-phosphate = D-erythrose 4-phosphate + beta-D-fructose 6-phosphate [RHEA:17053]

Sub-pathway: D-ribulose 5-phosphate from D-glucose 6-phosphate (oxidative stage)
Step 1 of 3: glucose-6-phosphate dehydrogenase (NADP(+)) (EC 1.1.1.49); glucose-6-phosphate dehydrogenase [NAD(P)(+)] (EC 1.1.1.363). Genes: zwf_1 (TPL01_04350, A0A512L498), zwf_2 (TPL01_28600, A0A512LBA8), zwf_3 (TPL01_31190, A0A512LCW6)
  D-glucose 6-phosphate + NADP(+) = 6-phospho-D-glucono-1,5-lactone + NADPH + H(+) [RHEA:15841]
Step 2 of 3: 6-phosphogluconolactonase (EC 3.1.1.31). Genes: nagB (TPL01_31730, A0A512LC40)
  6-phospho-D-glucono-1,5-lactone + H2O = 6-phospho-D-gluconate + H(+) [RHEA:12556]

Not placed at a step:
Other members. Genes: TPL01_04360 (A0A512L490), TPL01_25140 (A0A512LA66), gndA (TPL01_28590, A0A512LC60)
